Organism: Pseudoduganella ginsengisoli. Proteins placed by automatic annotation (unreviewed entries).

Sub-pathway: (R)-pantoate from 3-methyl-2-oxobutanoate
Step 1 of 2: 3-methyl-2-oxobutanoate hydroxymethyltransferase (EC 2.1.2.11). Genes: panB (GM668_03660, A0A6L6PUI3)
  (6R)-5,10-methylene-5,6,7,8-tetrahydrofolate + 3-methyl-2-oxobutanoate + H2O = 2-dehydropantoate + (6S)-5,6,7,8-tetrahydrofolate [RHEA:11824]

Sub-pathway: (R)-pantothenate from (R)-pantoate and beta-alanine
Step 1 of 1: pantoate--beta-alanine ligase (AMP-forming) (EC 6.3.2.1). Genes: panC (GM668_09545, A0A6L6PZA9)
  (R)-pantoate + beta-alanine + ATP = (R)-pantothenate + AMP + diphosphate + H(+) [RHEA:10912]

Pathway: (R)-pantothenate biosynthesis (cofactor biosynthesis) in Pseudoduganella ginsengisoli.
